A KEGG organism pathway
Organism: Sphingobacterium siyangense (Prokaryotes > Bacteria > Bacteroidota > Sphingobacterium)
Projected from a reference pathway through KEGG orthologs, so not all of it need apply to this organism.

[Reactions]
  di-trans,poly-cis-Undecaprenyl diphosphate => di-trans,poly-cis-Undecaprenyl phosphate. di-trans,poly-cis-Undecaprenyl diphosphate + H2O <=> di-trans,poly-cis-Undecaprenyl phosphate + Orthophosphate (R05627, EC 3.6.1.27). Catalysed by undecaprenyl-diphosphatase: JVX97_12415.

This pathway is Teichoic acid biosynthesis - Sphingobacterium siyangense.
KEGG pathway ssiy00552
Class: Metabolism > Glycan biosynthesis and metabolism
